# Acarbose and validamycin biosynthesis - Helcobacillus massiliensis
KEGG pathway hmm00525
Organism: Helcobacillus massiliensis (Prokaryotes > Bacteria > Actinomycetota > Helcobacillus)
The steps and any description are KEGG's general ones. This genome's genes are matched to them by orthology.
Only part of this genome's gene assignments is listed here.
Class: Metabolism > Biosynthesis of other secondary metabolites

Reactions
  D-Glucose 1-phosphate => dTDP-glucose. dTTP + D-Glucose 1-phosphate <=> Diphosphate + dTDP-glucose (R02328, EC 2.7.7.24). Catalysed by glucose-1-phosphate thymidylyltransferase: rfbA (R3I40_08940).
  dTDP-glucose => dTDP-4-oxo-6-deoxy-D-glucose. dTDP-glucose <=> dTDP-4-oxo-6-deoxy-D-glucose + H2O (R06513, EC 4.2.1.46). Catalysed by dTDP-glucose 4,6-dehydratase: rfbB (R3I40_08935).
